Purine nucleoside salvage in Desulfovibrio ferrophilus

Class: Purine metabolism. Proteins placed by automatic annotation (unreviewed entries).

Other members. Genes: DFE_1379 (A0A2Z6AY54)
